Peptidoglycan biosynthesis in Micromonospora humi

Class: Cell wall biogenesis. Proteins placed by automatic annotation (unreviewed entries).

Member: D-alanine--D-alanine ligase (EC 6.3.2.4). Genes: ddl (GA0070213_105189, A0A1C5IB54), ddl (GA0070213_107266, A0A1C5IWU0)
  2 D-alanine + ATP = D-alanyl-D-alanine + ADP + phosphate + H(+) [RHEA:11224]
Member: UDP-N-acetylmuramate dehydrogenase (EC 1.3.1.98). Genes: murB (GA0070213_11514, A0A1C5JWV0)
  UDP-N-acetyl-alpha-D-muramate + NADP(+) = UDP-N-acetyl-3-O-(1-carboxyvinyl)-alpha-D-glucosamine + NADPH + H(+) [RHEA:12248]
Member: UDP-N-acetylglucosamine 1-carboxyvinyltransferase (EC 2.5.1.7). Genes: murA (GA0070213_103234, A0A1C5HK67), murA (GA0070213_1148, A0A1C5JVG5)
  phosphoenolpyruvate + UDP-N-acetyl-alpha-D-glucosamine = UDP-N-acetyl-3-O-(1-carboxyvinyl)-alpha-D-glucosamine + phosphate [RHEA:18681]
Member: UDP-N-acetylmuramate--L-alanine ligase (EC 6.3.2.8). Genes: murC (GA0070213_103361, A0A1C5HNH1)
  UDP-N-acetyl-alpha-D-muramate + L-alanine + ATP = UDP-N-acetyl-alpha-D-muramoyl-L-alanine + ADP + phosphate + H(+) [RHEA:23372]
Member: UDP-N-acetylmuramoyl-L-alanyl-D-glutamate--2,6-diaminopimelate ligase (EC 6.3.2.13). Genes: murE (GA0070213_103356, A0A1C5HPG6)
  UDP-N-acetyl-alpha-D-muramoyl-L-alanyl-D-glutamate + meso-2,6-diaminopimelate + ATP = UDP-N-acetyl-alpha-D-muramoyl-L-alanyl-gamma-D-glutamyl-meso-2,6-diaminopimelate + ADP + phosphate + H(+) [RHEA:23676]
Member: UDP-N-acetylmuramoyl-tripeptide--D-alanyl-D-alanine ligase (EC 6.3.2.10). Genes: murF (GA0070213_103357, A0A1C5HNA3)
  D-alanyl-D-alanine + UDP-N-acetyl-alpha-D-muramoyl-L-alanyl-gamma-D-glutamyl-meso-2,6-diaminopimelate + ATP = UDP-N-acetyl-alpha-D-muramoyl-L-alanyl-gamma-D-glutamyl-meso-2,6-diaminopimeloyl-D-alanyl-D-alanine + ADP + phosphate + H(+) [RHEA:28374]
Member: phospho-N-acetylmuramoyl-pentapeptide-transferase (EC 2.7.8.13). Genes: mraY (GA0070213_103358, A0A1C5HNF2)
  UDP-N-acetyl-alpha-D-muramoyl-L-alanyl-gamma-D-glutamyl-meso-2,6-diaminopimeloyl-D-alanyl-D-alanine + di-trans,octa-cis-undecaprenyl phosphate = di-trans,octa-cis-undecaprenyl diphospho-N-acetyl-alpha-D-muramoyl-L-alanyl-D-glutamyl-meso-2,6-diaminopimeloyl-D-alanyl-D-alanine + UMP [RHEA:28386]
Member: undecaprenyldiphospho-muramoylpentapeptide beta-N-acetylglucosaminyltransferase (EC 2.4.1.227). Genes: murG (GA0070213_103360, A0A1C5HNM7)
  di-trans,octa-cis-undecaprenyl diphospho-N-acetyl-alpha-D-muramoyl-L-alanyl-D-glutamyl-meso-2,6-diaminopimeloyl-D-alanyl-D-alanine + UDP-N-acetyl-alpha-D-glucosamine = di-trans,octa-cis-undecaprenyl diphospho-[N-acetyl-alpha-D-glucosaminyl-(1->4)]-N-acetyl-alpha-D-muramoyl-L-alanyl-D-glutamyl-meso-2,6-diaminopimeloyl-D-alanyl-D-alanine + UDP + H(+) [RHEA:31227]
Member: lipid II isoglutaminyl synthase (glutamine-hydrolyzing) (EC 6.3.5.13); glutaminase (EC 3.5.1.2). Genes: gatD (GA0070213_103350, A0A1C5HN43)
  beta-D-GlcNAc-(1->4)-Mur2Ac(oyl-L-Ala-gamma-D-Glu-L-Lys-D-Ala-D-Ala)-di-trans,octa-cis-undecaprenyl diphosphate + L-glutamine + ATP + H2O = beta-D-GlcNAc-(1->4)-Mur2Ac(oyl-L-Ala-D-isoglutaminyl-L-Lys-D-Ala-D-Ala)-di-trans,octa-cis-undecaprenyl diphosphate + L-glutamate + ADP + phosphate + H(+) [RHEA:57928]
  L-glutamine + H2O = L-glutamate + NH4(+) [RHEA:15889]
Member: lipid II isoglutaminyl synthase (glutamine-hydrolyzing) (EC 6.3.5.13). Genes: murT (GA0070213_103351, A0A1C5HN83)
  beta-D-GlcNAc-(1->4)-Mur2Ac(oyl-L-Ala-gamma-D-Glu-L-Lys-D-Ala-D-Ala)-di-trans,octa-cis-undecaprenyl diphosphate + L-glutamine + ATP + H2O = beta-D-GlcNAc-(1->4)-Mur2Ac(oyl-L-Ala-D-isoglutaminyl-L-Lys-D-Ala-D-Ala)-di-trans,octa-cis-undecaprenyl diphosphate + L-glutamate + ADP + phosphate + H(+) [RHEA:57928]
  beta-D-GlcNAc-(1->4)-Mur2Ac(oyl-L-Ala-gamma-D-Glu-L-Lys-D-Ala-D-Ala)-di-trans,octa-cis-undecaprenyl diphosphate + ATP = beta-D-GlcNAc-(1->4)-Mur2Ac(oyl-L-Ala-gamma-D-O-P-Glu-L-Lys-D-Ala-D-Ala)-di-trans,octa-cis-undecaprenyl diphosphate + ADP [RHEA:59488]
  beta-D-GlcNAc-(1->4)-Mur2Ac(oyl-L-Ala-gamma-D-O-P-Glu-L-Lys-D-Ala-D-Ala)-di-trans,octa-cis-undecaprenyl diphosphate + NH4(+) = beta-D-GlcNAc-(1->4)-Mur2Ac(oyl-L-Ala-D-isoglutaminyl-L-Lys-D-Ala-D-Ala)-di-trans,octa-cis-undecaprenyl diphosphate + phosphate + H(+) [RHEA:57932]
Member: UDP-N-acetyl-alpha-D-muramoyl-L-alanyl-L-glutamate epimerase (EC 5.1.1.23). Genes: murL (GA0070213_110180, A0A1C5JEJ1)
  UDP-N-acetyl-alpha-D-muramoyl-L-alanyl-L-glutamate + ATP + H2O = UDP-N-acetyl-alpha-D-muramoyl-L-alanyl-D-glutamate + AMP + diphosphate + H(+) [RHEA:58812]
Member: UDP-N-acetylmuramoyl-L-alanine--L-glutamate ligase (EC 6.3.2.53). Genes: murD2 (GA0070213_110178, A0A1C5JEH9)
  UDP-N-acetyl-alpha-D-muramoyl-L-alanine + L-glutamate + ATP = UDP-N-acetyl-alpha-D-muramoyl-L-alanyl-L-glutamate + ADP + phosphate + H(+) [RHEA:58816]
Other members. Genes: GA0070213_101407 (A0A1C5GQ88), GA0070213_10364 (A0A1C5HFZ7), GA0070213_106117 (A0A1C5IKI2), GA0070213_107133 (A0A1C5IU95), GA0070213_107134 (A0A1C5IUB3)
